Gut microbiome atlas model msp_0503: Drug metabolism - cytochrome P450
Organism: Coraliomargarita sp. CAG:312 (metagenomic species pangenome msp_0503)
20 reactions.
The model file names no subsystems; reactions are grouped by the subsystem or pathway that their identifiers have in BiGG, VMH, KEGG or MetaCyc, so a group may be only a fragment of its pathway.

reaction | equation | compartment | EC | gene rule | PMID
rxn11795 | NADPH + O2 + H+ + Tamoxifen => H2O + NADP + Hydroxytamoxifen | cytosol | 1.14.14.1 | - | -
rxn11798 | NADPH + O2 + H+ + N-Desmethyltamoxifen => H2O + NADP + Endoxifen | cytosol | 1.14.14.1 | - | -
rxn11799 | NADPH + O2 + H+ + Tamoxifen => H2O + NADP + alpha-Hydroxytamoxifen | cytosol | 1.14.14.1 | - | -
rxn11802 | NADPH + O2 + H+ + N-Desmethyltamoxifen => H2O + NADP + alpha-Hydroxy-N-desmethyltamoxifen | cytosol | 1.14.14.1 | - | -
rxn11803 | NADPH + O2 + H+ + Cyclophosphamide anhydrous => H2O + NADP + 4-Hydroxycyclophosphamide | cytosol | 1.14.14.1 | - | -
rxn11805 | 4-Hydroxycyclophosphamide <=> 2 H+ + 4-Ketocyclophosphamide | cytosol | 1.14.14.1 | - | -
rxn11813 | NADPH + O2 + H+ + Ifosfamide => H2O + NADP + 4-Hydroxyifosfamide | cytosol | 1.14.14.1 | - | -
rxn11822 | NADPH + O2 + H+ + Lidocaine => H2O + NADP + 3-Hydroxylidocaine | cytosol | 1.14.14.1 | - | -
rxn11831 | NADPH + O2 + H+ + Felbamate => H2O + NADP + p-Hydroxyfelbamate | cytosol | 1.14.14.1 | - | -
rxn11832 | NADPH + O2 + H+ + Felbamate => H2O + NADP + 2-Hydroxyfelbamate | cytosol | 1.14.14.1 | - | -
rxn11840 | NADPH + O2 + H+ + Carbamazepine => H2O + NADP + Carbamazepine epoxide | cytosol | 1.14.14.1 | - | -
rxn11841 | NADPH + O2 + H+ + Carbamazepine => H2O + NADP + 3-Hydroxycarbamazepine | cytosol | 1.14.14.1 | - | -
rxn11851 | 2 H+ + 4-Ene-VPA => Valproic acid | cytosol | 1.14.14.1 | - | -
rxn11852 | NADPH + O2 + H+ + Valproic acid => H2O + NADP + 4-OH-VPA | cytosol | 1.14.14.1 | - | -
rxn11853 | NADPH + O2 + H+ + Valproic acid => H2O + NADP + 5-OH-VPA | cytosol | 1.14.14.1 | - | -
rxn11854 | NADPH + O2 + H+ + Valproic acid => H2O + NADP + 3-OH-VPA | cytosol | 1.14.14.1 | - | -
Monoethylglycinexylidide amidohydrolase | H2O + Monoethylglycinexylidide <=> H+ + 2,6-DMA + N-Ethylglycine | cytosol | 3.1.1.1 | - | -
rxn11992 | H2O + Formaldehyde + Morphine + Oxidized flavoprotein <=> O2 + Codeine + Reduced flavoprotein | cytosol | 1.14.14.1 | - | -
rxn12031 | O2 + Codeine + Reduced flavoprotein => H2O + Formaldehyde + Oxidized flavoprotein + Norcodeine | cytosol | 1.14.14.1 | - | -
rxn12032 | O2 + Morphine + Reduced flavoprotein => H2O + Formaldehyde + Normorphine + Oxidized flavoprotein | cytosol | 1.14.14.1 | - | -